Transport, Outer Membrane in Ehrlichia minasensis UFMG EV
Subsystem of EMBL GEMs Ehrlichia minasensis UFMG EV, a genome-scale metabolic model of Ehrlichia minasensis UFMG EV. It holds 5 reactions and 1 gene.
The model file names no subsystems; reactions are grouped by the subsystem or pathway that their identifiers have in BiGG, VMH, KEGG or MetaCyc, so a group may be only a fragment of its pathway.

- 4-Hydroxybenzoate [extracellular space] <-> 4-Hydroxybenzoate [periplasm]. 4-Hydroxybenzoate transport (extracellular), encoded by WP_045171292.1.
- Fe-enterobactin [extracellular space] + H+ [periplasm] -> H+ [cytosol] + Fe-enterobactin [periplasm]. Fe-enterobactin transport via ton system (extracellular), no gene assigned.
- Guanine [extracellular space] <-> Guanine [periplasm]. Guanine transport via diffusion (extracellular to periplasm), encoded by WP_045171292.1.
- H+ [periplasm] + Salmochelin-S4-Fe-III [extracellular space] -> H+ [cytosol] + Salmochelin-S4-Fe-III [periplasm]. Salmochelin S4 Fe III transport via ton system extracellular, no gene assigned.
- Toluene [extracellular space] <-> Toluene [periplasm]. Toluene  outer membrane porin transport, encoded by WP_045171292.1.